Purine nucleoside salvage in Desulfoplanes formicivorans

Class: Purine metabolism. Proteins placed by automatic annotation (unreviewed entries).

Other members. Genes: DPF_1856 (A0A194AJA2)
